Lipid metabolism > fatty acid biosynthesis > fatty acid desaturation > electron supply > cytochrome electron shuttle hemoprotein (Cyt-b5)
Beta vulgaris, MapMan bin assignment (PLAZA 5.0)

Identifier: 5.1.7.1.2
Parent bin: Lipid metabolism > fatty acid biosynthesis > fatty acid desaturation > electron supply

Genes assigned to this bin (4):
EL10Ac3g05215, EL10Ac1g00216, EL10Ac6g15020, EL10Ac7g17839
